Peptidoglycan biosynthesis - Pectobacterium peruviense
KEGG pathway ppeu00550
Organism: Pectobacterium peruviense (Prokaryotes > Bacteria > Enterobacteria > Pectobacterium)
Genes are placed on KEGG's reference pathway by orthology. The organism may not use every step.
Class: Metabolism > Glycan biosynthesis and metabolism

Reactions
UDP-N-acetyl-alpha-D-glucosamine => UDP-N-acetyl-3-(1-carboxyvinyl)-D-glucosamine. Phosphoenolpyruvate + UDP-N-acetyl-alpha-D-glucosamine <=> UDP-N-acetyl-3-(1-carboxyvinyl)-D-glucosamine + Orthophosphate (R00660, EC 2.5.1.7). Catalysed by UDP-N-acetylglucosamine 1-carboxyvinyltransferase: murA (DUT67_20430).
UDP-N-acetyl-3-(1-carboxyvinyl)-D-glucosamine => UDP-N-acetylmuramate. UDP-N-acetylmuramate + NAD+ <=> UDP-N-acetyl-3-(1-carboxyvinyl)-D-glucosamine + NADH + H+ (R03191, EC 1.3.1.98). Catalysed by UDP-N-acetylmuramate dehydrogenase: murB (DUT67_20935).
UDP-N-acetylmuramate => UDP-N-acetylmuramoyl-L-alanine. ATP + UDP-N-acetylmuramate + L-Alanine <=> ADP + Orthophosphate + UDP-N-acetylmuramoyl-L-alanine (R03193, EC 6.3.2.8). Catalysed by UDP-N-acetylmuramate--alanine ligase: murC (DUT67_03415).
UDP-N-acetylmuramoyl-L-alanine => UDP-N-acetylmuramoyl-L-alanyl-D-glutamate. ATP + UDP-N-acetylmuramoyl-L-alanine + D-Glutamate <=> ADP + Orthophosphate + UDP-N-acetylmuramoyl-L-alanyl-D-glutamate (R02783, EC 6.3.2.9). Catalysed by UDP-N-acetylmuramoylalanine--D-glutamate ligase: murD (DUT67_03400).
UDP-N-acetylmuramoyl-L-alanyl-gamma-D-glutamyl-L-lysine + D-Alanyl-D-alanine => UDPMurNAc(oyl-L-Ala-D-gamma-Glu-L-Lys-D-Ala-D-Ala). ATP + UDP-N-acetylmuramoyl-L-alanyl-gamma-D-glutamyl-L-lysine + D-Alanyl-D-alanine <=> ADP + Orthophosphate + UDPMurNAc(oyl-L-Ala-D-gamma-Glu-L-Lys-D-Ala-D-Ala) (R04573, EC 6.3.2.10). Catalysed by UDP-N-acetylmuramoyl-tripeptide--D-alanyl-D-alanine ligase: murF (DUT67_03390).
UDPMurNAc(oyl-L-Ala-D-gamma-Glu-L-Lys-D-Ala-D-Ala) + di-trans,poly-cis-Undecaprenyl phosphate => MurAc(oyl-L-Ala-D-gamma-Glu-L-Lys-D-Ala-D-Ala)-diphospho-undecaprenol. UDPMurNAc(oyl-L-Ala-D-gamma-Glu-L-Lys-D-Ala-D-Ala) + di-trans,poly-cis-Undecaprenyl phosphate <=> UMP + MurAc(oyl-L-Ala-D-gamma-Glu-L-Lys-D-Ala-D-Ala)-diphospho-undecaprenol (R05629, EC 2.7.8.13). Catalysed by phospho-N-acetylmuramoyl-pentapeptide-transferase: mraY (DUT67_03395).
MurAc(oyl-L-Ala-D-gamma-Glu-L-Lys-D-Ala-D-Ala)-diphospho-undecaprenol => Undecaprenyl-diphospho-N-acetylmuramoyl-(N-acetylglucosamine)-L-alanyl-gamma-D-glutamyl-L-lysyl-D-alanyl-D-alanine. MurAc(oyl-L-Ala-D-gamma-Glu-L-Lys-D-Ala-D-Ala)-diphospho-undecaprenol + UDP-N-acetyl-alpha-D-glucosamine <=> Undecaprenyl-diphospho-N-acetylmuramoyl-(N-acetylglucosamine)-L-alanyl-gamma-D-glutamyl-L-lysyl-D-alanyl-D-alanine + UDP (R05662, EC 2.4.1.227). Catalysed by UDP-N-acetylglucosamine--N-acetylmuramyl-(pentapeptide) pyrophosphoryl-undecaprenol N-acetylglucosamine transferase: murG (DUT67_03410).
UDP-N-acetylmuramoyl-L-alanyl-D-glutamate => UDP-N-acetylmuramoyl-L-alanyl-gamma-D-glutamyl-meso-2,6-diaminopimelate. ATP + UDP-N-acetylmuramoyl-L-alanyl-D-glutamate + meso-2,6-Diaminoheptanedioate <=> ADP + Orthophosphate + UDP-N-acetylmuramoyl-L-alanyl-gamma-D-glutamyl-meso-2,6-diaminopimelate (R02788, EC 6.3.2.13). Catalysed by UDP-N-acetylmuramoyl-L-alanyl-D-glutamate--2,6-diaminopimelate ligase: murE (DUT67_03385).
UDP-N-acetylmuramoyl-L-alanyl-gamma-D-glutamyl-meso-2,6-diaminopimelate + D-Alanyl-D-alanine => UDP-N-acetylmuramoyl-L-alanyl-D-glutamyl-6-carboxy-L-lysyl-D-alanyl-D-alanine. ATP + UDP-N-acetylmuramoyl-L-alanyl-gamma-D-glutamyl-meso-2,6-diaminopimelate + D-Alanyl-D-alanine <=> ADP + Orthophosphate + UDP-N-acetylmuramoyl-L-alanyl-D-glutamyl-6-carboxy-L-lysyl-D-alanyl-D-alanine (R04617, EC 6.3.2.10). Catalysed by UDP-N-acetylmuramoyl-tripeptide--D-alanyl-D-alanine ligase: murF.
UDP-N-acetylmuramoyl-L-alanyl-D-glutamyl-6-carboxy-L-lysyl-D-alanyl-D-alanine + di-trans,poly-cis-Undecaprenyl phosphate => Undecaprenyl-diphospho-N-acetylmuramoyl-L-alanyl-D-glutamyl-meso-2,6-diaminopimeloyl-D-alanyl-D-alanine. UDP-N-acetylmuramoyl-L-alanyl-D-glutamyl-6-carboxy-L-lysyl-D-alanyl-D-alanine + di-trans,poly-cis-Undecaprenyl phosphate <=> UMP + Undecaprenyl-diphospho-N-acetylmuramoyl-L-alanyl-D-glutamyl-meso-2,6-diaminopimeloyl-D-alanyl-D-alanine (R05630, EC 2.7.8.13). Catalysed by phospho-N-acetylmuramoyl-pentapeptide-transferase: mraY.
Undecaprenyl-diphospho-N-acetylmuramoyl-L-alanyl-D-glutamyl-meso-2,6-diaminopimeloyl-D-alanyl-D-alanine => Undecaprenyl-diphospho-N-acetylmuramoyl-(N-acetylglucosamine)-L-alanyl-D-glutamyl-meso-2,6-diaminopimeloyl-D-alanyl-D-alanine. Undecaprenyl-diphospho-N-acetylmuramoyl-L-alanyl-D-glutamyl-meso-2,6-diaminopimeloyl-D-alanyl-D-alanine + UDP-N-acetyl-alpha-D-glucosamine <=> Undecaprenyl-diphospho-N-acetylmuramoyl-(N-acetylglucosamine)-L-alanyl-D-glutamyl-meso-2,6-diaminopimeloyl-D-alanyl-D-alanine + UDP (R05032, EC 2.4.1.227). Catalysed by UDP-N-acetylglucosamine--N-acetylmuramyl-(pentapeptide) pyrophosphoryl-undecaprenol N-acetylglucosamine transferase: murG.
UDP-N-acetyl-3-(1-carboxyvinyl)-D-glucosamine => UDP-N-acetylmuramate. UDP-N-acetylmuramate + NADP+ <=> UDP-N-acetyl-3-(1-carboxyvinyl)-D-glucosamine + NADPH + H+ (R03192, EC 1.3.1.98). Catalysed by UDP-N-acetylmuramate dehydrogenase: murB.
D-Alanine <=> D-Alanyl-D-alanine. ATP + 2 D-Alanine <=> ADP + Orthophosphate + D-Alanyl-D-alanine (R01150, EC 6.3.2.4). Catalysed by D-alanine-D-alanine ligase: DUT67_03420.
trans,trans-Farnesyl diphosphate => di-trans,poly-cis-Undecaprenyl diphosphate. trans,trans-Farnesyl diphosphate + 8 Isopentenyl diphosphate <=> di-trans,poly-cis-Undecaprenyl diphosphate + 8 Diphosphate (R06447, EC 2.5.1.31). Catalysed by undecaprenyl diphosphate synthase: ispU (DUT67_17035).
di-trans,poly-cis-Undecaprenyl diphosphate => di-trans,poly-cis-Undecaprenyl phosphate. di-trans,poly-cis-Undecaprenyl diphosphate + H2O <=> di-trans,poly-cis-Undecaprenyl phosphate + Orthophosphate (R05627, EC 3.6.1.27). Catalysed by undecaprenyl-diphosphatase: bacA (DUT67_04270).

Other genes on the map
mtgA (DUT67_20355): (GenBank) monofunctional biosynthetic peptidoglycan transglycosylase [K03814; EC 2.4.99.28]
mrcA (DUT67_01945): (GenBank) peptidoglycan glycosyltransferase/peptidoglycan DD-transpeptidase MrcA [K05366; EC 2.4.99.28, 3.4.16.4]
mrcB (DUT67_05855): (GenBank) bifunctional glycosyl transferase/transpeptidase [K05365; EC 2.4.99.28, 3.4.16.4]
ftsW (DUT67_03405): (GenBank) cell division protein FtsW [K03588; EC 2.4.99.28]
mrdB (DUT67_15720): (GenBank) peptidoglycan glycosyltransferase MrdB [K05837; EC 2.4.99.28]
mrdA (DUT67_15715): (GenBank) peptidoglycan DD-transpeptidase MrdA [K05515; EC 3.4.16.4]
DUT67_03380: peptidoglycan glycosyltransferase FtsI [K03587; EC 3.4.16.4]
DUT67_12695: serine hydrolase [K07258; EC 3.4.16.4]
dacA (DUT67_15730): (GenBank) D-alanyl-D-alanine carboxypeptidase DacA [K07258; EC 3.4.16.4]
dacB (DUT67_18955): (GenBank) serine-type D-Ala-D-Ala carboxypeptidase [K07259; EC 3.4.16.4, 3.4.21.-]
